RNA processing > pre-mRNA splicing > spliceosome-associated non-snRNP MOS4-associated complex (MAC) > core components > component MAC3
Oryza brachyantha, MapMan bin assignment (PLAZA 5.0)

Identifier: 16.2.5.1.4
Parent bin: RNA processing > pre-mRNA splicing > spliceosome-associated non-snRNP MOS4-associated complex (MAC) > core components

Genes assigned to this bin (1):
- LOC102716627 (pre-mRNA-processing factor 19)
